MapMan bin: Lipid metabolism > glycerolipid biosynthesis > phosphatidylcholine > choline homeostasis > phosphocholine phosphatase
Species: Panicum hallii
Database: MapMan bin assignment (PLAZA 5.0)
Identifier: 5.2.5.5.1
Parent bin: Lipid metabolism > glycerolipid biosynthesis > phosphatidylcholine > choline homeostasis

Genes assigned to this bin (3):
- Pahal.5G255500
- Pahal.5G178300
- Pahal.1G093000
